# E2F5
Organism: Homo sapiens
Evidence: text mining, prediction, high-throughput screens or automatic expansion of pathway diagrams; not curated as such by hand
Identifier: Q15329
Protein name: Transcription factor E2F5

Text-mined or predicted regulation:
TP53 (Cellular tumor antigen p53) represses transcription of E2F5 [GEREDB, RegNetwork, TRED, DoRothEA confidence D; PMID 10619603]
Transcription factors without a cited paper, each regulates transcription of E2F5: CEBPA, CTCF, E2F4, EGR1, HNF4A, MITF, SPI1, TFAP2C [PAZAR, DoRothEA confidence D]; MEF2B [ARACNe-GTEx, ReMap, DoRothEA confidence C]